Pathway: Homologous recombination - Sphingomonas melonis
KEGG pathway smy03440
Organism: Sphingomonas melonis (Prokaryotes > Bacteria > Alphaproteobacteria > Sphingomonas)
The steps and any description are KEGG's general ones. This genome's genes are matched to them by orthology.
Class: Genetic Information Processing > Replication and repair

[Genes]
- BJP26_15845: single-stranded-DNA-specific exonuclease RecJ [K07462; EC 3.1.-.-]
- BJP26_02915: single-stranded DNA-binding protein [K03111]
- BJP26_15585: single-stranded DNA-binding protein [K03111]
- BJP26_00495: single-stranded DNA-binding protein [K03111]
- BJP26_00250: DNA replication/repair protein RecF [K03629]
- BJP26_05765: DNA repair protein RecO [K03584]
- BJP26_09150: recombination protein RecR [K06187]
- BJP26_08725: recombinase RecA [K03553]
- BJP26_02030: DNA polymerase I [K02335; EC 2.7.7.7]
- BJP26_02705: Holliday junction DNA helicase RuvA [K03550]
- BJP26_02720: Holliday junction DNA helicase RuvB [K03551; EC 5.6.2.4]
- BJP26_02700: crossover junction endodeoxyribonuclease RuvC [K01159; EC 3.1.21.10]
- BJP26_07735: ATP-dependent DNA helicase RecG [K03655; EC 5.6.2.4]
- BJP26_07405: DNA polymerase III subunit alpha [K02337; EC 2.7.7.7]
- BJP26_00175: DNA polymerase III subunit beta [K02338; EC 2.7.7.7]
- BJP26_00475: DNA polymerase III subunit beta [K02338; EC 2.7.7.7]
- BJP26_15855: DNA polymerase III subunit gamma/tau [K02343; EC 2.7.7.7]
- BJP26_03070: DNA polymerase III subunit delta [K02340; EC 2.7.7.7]
- BJP26_08395: DNA polymerase III subunit delta' [K02341; EC 2.7.7.7]
- BJP26_03160: DNA polymerase III subunit epsilon [K02342; EC 2.7.7.7]
- BJP26_08500: DNA polymerase III subunit chi [K02339; EC 2.7.7.7]
- BJP26_05120: primosomal protein N' [K04066; EC 5.6.2.4]
